EMBL GEMs Dasania marina DSM 21967: Tyrosine, Tryptophan, and Phenylalanine Metabolism
Organism: Dasania marina DSM 21967
19 reactions and 21 genes.
The model file names no subsystems; reactions are grouped by the subsystem or pathway that their identifiers have in BiGG, VMH, KEGG or MetaCyc, so a group may be only a fragment of its pathway.

1. 3-deoxy-D-arabino-heptulosonate 7-phosphate synthetase, EC 2.5.1.54
   D-Erythrose 4-phosphate + H2O + Phosphoenolpyruvate => 2-Dehydro-3-deoxy-D-arabino-heptonate 7-phosphate + Phosphate  (cytosol)
   Genes: WP_019529359.1 or WP_019530174.1

2. 3-dehydroquinate synthase, EC 4.2.3.4
   2-Dehydro-3-deoxy-D-arabino-heptonate 7-phosphate => 3-Dehydroquinate + Phosphate  (cytosol)
   Genes: WP_019528360.1

3. 3-dehydroquinate dehydratase, irreversible, EC 4.2.1.10
   3-Dehydroquinate => 3-Dehydroshikimate + H2O  (cytosol)
   Genes: WP_019528201.1

4. Shikimate dehydrogenase, EC 1.1.1.282
   3-Dehydroshikimate + H+ + NADPH <=> NADP+ + Shikimate  (cytosol)
   Genes: WP_019528648.1

5. Shikimate kinase, EC 2.7.1.71
   ATP + Shikimate => ADP + H+ + Shikimate 5-phosphate  (cytosol)
   Genes: WP_019528361.1 or WP_019529402.1

6. 3-phosphoshikimate 1-carboxyvinyltransferase, EC 2.5.1.19
   Phosphoenolpyruvate + Shikimate 5-phosphate <=> 5-O-(1-Carboxyvinyl)-3-phosphoshikimate + Phosphate  (cytosol)
   Genes: WP_019530431.1

7. Chorismate synthase, EC 4.2.3.5
   5-O-(1-Carboxyvinyl)-3-phosphoshikimate => Chorismate + Phosphate  (cytosol)
   Genes: WP_019529111.1

8. Anthranilate synthase, EC 4.1.3.27
   Chorismate + L-Glutamine => Anthranilate + L-Glutamate + H+ + Pyruvate  (cytosol)
   Genes: WP_019528219.1 or WP_019528220.1 or (WP_019528219.1 and WP_019528220.1)

9. Anthranilate phosphoribosyltransferase, EC 2.4.2.18
   Anthranilate + 5-Phospho-alpha-D-ribose 1-diphosphate => Diphosphate + N-(5-Phospho-D-ribosyl)anthranilate  (cytosol)
   Genes: WP_019528216.1 or WP_019528219.1 or WP_019528220.1

10. Phosphoribosylanthranilate isomerase (irreversible), EC 5.3.1.24
   N-(5-Phospho-D-ribosyl)anthranilate => 1-(2-Carboxyphenylamino)-1-deoxy-D-ribulose 5-phosphate  (cytosol)
   Genes: WP_019529876.1

11. Indole-3-glycerol-phosphate synthase, EC 4.1.1.48
   1-(2-Carboxyphenylamino)-1-deoxy-D-ribulose 5-phosphate + H+ => C'-(3-Indolyl)-glycerol 3-phosphate + CO2 + H2O  (cytosol)
   Genes: WP_019528215.1

12. Tryptophan synthase (indoleglycerol phosphate), EC 4.2.1.20
   C'-(3-Indolyl)-glycerol 3-phosphate + L-Serine => Glyceraldehyde 3-phosphate + H2O + L-Tryptophan  (cytosol)
   Genes: WP_019529878.1 and WP_035801956.1

13. Tryptophan synthase (indoleglycerol phosphate), EC 4.2.1.20
   C'-(3-Indolyl)-glycerol 3-phosphate => Glyceraldehyde 3-phosphate + Indole  (cytosol)
   Genes: WP_019529878.1

14. Tryptophan synthase (indole), EC 4.2.1.20
   Indole + L-Serine => H2O + L-Tryptophan  (cytosol)
   Genes: WP_035801956.1

15. Phenylalanine transaminase, EC 2.6.1.9
   2-Oxoglutarate + L-Phenylalanine <=> L-Glutamate + Phenylpyruvate  (cytosol)
   Genes: WP_019528078.1 or WP_019529202.1 or WP_019529429.1 or WP_026244401.1

16. Tyrosine transaminase, EC 2.6.1.1, 2.6.1.5, 2.6.1.57
   2-Oxoglutarate + L-Tyrosine <=> 3-(4-Hydroxyphenyl)pyruvate + L-Glutamate  (cytosol)
   Genes: WP_019528078.1 or WP_019529429.1

17. Chorismate mutase, EC 5.4.99.5
   Chorismate => Prephenate  (cytosol)
   Genes: WP_019530439.1

18. Prephenate dehydrogenase, EC 1.3.1.12
   NAD+ + Prephenate => 3-(4-Hydroxyphenyl)pyruvate + CO2 + NADH  (cytosol)
   Genes: WP_019530431.1

19. Prephenate dehydratase, EC 4.2.1.91
   H+ + Prephenate => CO2 + H2O + Phenylpyruvate  (cytosol)
   Genes: WP_019530439.1

Genes: WP_019528216.1, WP_019528219.1, WP_019528220.1, WP_019530439.1, WP_019529111.1, WP_019529359.1, WP_019530174.1, WP_019528360.1, WP_019528201.1, WP_019528215.1, WP_019528078.1, WP_019529202.1, WP_019529429.1, WP_026244401.1, WP_019530431.1, WP_019529876.1, WP_019528648.1, WP_019528361.1, WP_019529402.1, WP_019529878.1, WP_035801956.1